# LOC106292302 targets

Organism: Brassica oleracea
Source: PlantRegMap
Method: promoter motif matches that lie in conserved elements or pass the FunTFBS conservation filter

Targets with a functional binding site (FunTFBS) (206):
LOC106313392, LOC106341950, LOC106300674, LOC106334397, LOC106310581, LOC106318385, LOC106335896, LOC106312445, LOC106342202, LOC106322455, LOC106316496, LOC106327171, LOC106318868, LOC106300466, LOC106307450, LOC106306952, LOC106315979, LOC106343520, LOC106327477, LOC106336797, LOC106315832, LOC106298131, LOC106319110, LOC106301368, LOC106337377,
LOC106335225, LOC106333589, LOC106324841, LOC106327419, LOC106295103, LOC106298262, LOC106317201, LOC106294707, LOC106336963, LOC106301435, LOC106313290, LOC106306355, LOC106342850, LOC106318181, LOC106307365, LOC106327646, LOC106324925, LOC106299438, LOC106298936, LOC106312265, LOC106293858, LOC106294585, LOC106294801, LOC106318006, LOC106328447,
LOC106331628, LOC106297016, LOC106309771, LOC106333419, LOC106299199, LOC106331927, LOC106318099, LOC106327188, LOC106329375, LOC106295862, LOC106335380, LOC106294774, LOC106304918, LOC106298201, LOC106343799, LOC106311472, LOC106301588, LOC106296853, LOC106321350, LOC106332965, LOC106314195, LOC106318080, LOC106312444, LOC106328437, LOC106331466,
LOC106301498, LOC106306612, LOC106325560, LOC106307221, LOC106318067, LOC106307192, LOC106309672, LOC106317780, LOC106337068, LOC106343760, LOC106331418, LOC106298209, LOC106318073, LOC106318791, LOC106300615, LOC106335988, LOC106334950, LOC106296622, LOC106320623, LOC106310065, LOC106335140, LOC106306337, LOC106335116, LOC106301204, LOC106309000,
LOC106316433, LOC106300899, LOC106319340, LOC106331555, LOC106321351, LOC106322684, LOC106337265, LOC106319085, LOC106335990, LOC106309969, LOC106322859, LOC106328850, LOC106307472, LOC106319244, LOC106312985, LOC106295935, LOC106334475, LOC106304329, LOC106319482, LOC106292944, LOC106300672, LOC106318134, LOC106293891, LOC106300717, LOC106307725,
LOC106327532, LOC106307951, LOC106336421, LOC106325107, LOC106340065, LOC106314480, LOC106318097, LOC106331934, LOC106332354, LOC106328936, LOC106306790, LOC106342172, TRNAV-AAC, LOC106332207, LOC106330477, LOC106329336, LOC106342959, LOC106341323, LOC106296276, LOC106311735, LOC106292681, LOC106323119, LOC106327041, LOC106335662, LOC106303602,
LOC106334205, LOC106295201, LOC106318199, LOC106329049, LOC106319462, LOC106341384, LOC106329595, LOC106324284, LOC106292983, LOC106315861, LOC106319547, LOC106335355, LOC106319484, LOC106322542, LOC106314920, LOC106337167, LOC106310202, LOC106320012, LOC106328898, LOC106342375, LOC106318807, LOC106302397, LOC106315445, LOC106316185, LOC106294817,
LOC106312019, LOC106317750, LOC106327541, LOC106292581, LOC106301113, LOC106343693, LOC106342024, LOC106331360, LOC106320541, LOC106312759, LOC106307088, LOC106329938, LOC106313330, LOC106328110, LOC106319130, LOC106334412, LOC106342952, LOC106329620, LOC106332460, LOC106305707, LOC106318502, LOC106313508, LOC106300550, LOC106328029, LOC106313066,
LOC106335215, LOC106311363, LOC106296569, LOC106338170, LOC106310936, LOC106319166

Targets with a motif in a conserved element (789):
LOC106297175, LOC106306623, LOC106307696, LOC106312389, LOC106305626, LOC106298411, LOC106308867, LOC106296500, LOC106306166, LOC106334536, LOC106319050, LOC106294403, LOC106336411, LOC106313217, LOC106335999, LOC106309659, LOC106329047, LOC106295693, LOC106328772, LOC106300739, LOC106317809, LOC106313164, LOC106343610, LOC106327792, LOC106341865,
LOC106316103, LOC106296040, LOC106317729, LOC106336218, LOC106341597, LOC106311919, LOC106337169, LOC106333267, LOC106306880, LOC106316856, LOC106300708, LOC106328123, LOC106292482, LOC106335697, LOC106310959, LOC106299882, LOC106306905, LOC106296404, LOC106301818, LOC106305487, LOC106327580, LOC106341354, LOC106341726, LOC106305158, LOC106317716,
LOC106306022, LOC106330189, LOC106334815, LOC106294163, LOC106316858, LOC106332614, LOC106304317, LOC106317878, LOC106309687, LOC106314173, LOC106293108, LOC106298579, LOC106314152, LOC106322551, TRNAL-AAG, LOC106325461, LOC106294742, LOC106301398, LOC106341988, LOC106294845, LOC106301392, LOC106314699, LOC106336004, LOC106319160, LOC106320971,
LOC106295373, LOC106336504, LOC106342596, LOC106333496, LOC106319597, LOC106298335, LOC106318902, LOC106292434, LOC106340709, LOC106300261, LOC106341799, LOC106309337, LOC106326442, LOC106301378, LOC106301362, LOC106339471, LOC106300204, LOC106310273, LOC106325088, LOC106318942, LOC106331834, LOC106330217, LOC106296795, LOC106319292, LOC106322639,
LOC106324693, LOC106315753, LOC106332320, LOC106323362, LOC106296883, LOC106325605, LOC106294922, LOC106331987, LOC106292465, LOC106306939, LOC106328697, LOC106328899, LOC106311628, LOC106312498, LOC106306130, LOC106333748, LOC106303350, LOC106344323, LOC106308027, LOC106324578, LOC106339328, LOC106322945, LOC106325142, LOC106340824, LOC106300127,
LOC106323264, LOC106299908, LOC106332074, LOC106340916, LOC106327820, LOC106318924, LOC106340903, LOC106339923, LOC106317274, LOC106327673, LOC106308021, LOC106307355, LOC106307739, LOC106316490, LOC106332276, LOC106332661, LOC106335809, LOC106334602, LOC106317950, LOC106308099, LOC106316971, LOC106325603, LOC106302270, LOC106298074, LOC106326776,
LOC106295134, LOC106307972, LOC106309735, LOC106342039, LOC106300591, LOC106311680, LOC106311933, LOC106333119, LOC106311037, LOC106320067, LOC106336393, LOC106314058, LOC106328933, LOC106321854, LOC106328266, LOC106319014, LOC106302062, LOC106312114, LOC106312516, LOC106292576, LOC106305697, LOC106341598, LOC106309594, LOC106315702, LOC106345060,
LOC106334874, LOC106335535, LOC106295010, LOC106328290, LOC106325319, LOC106315749, LOC106335043, LOC106313125, LOC106342314, LOC106326982, LOC106343903, LOC106311771, LOC106300656, LOC106330047, LOC106299689, LOC106331397, LOC106312727, LOC106310683, LOC106342004, LOC106332881, LOC106320972, LOC106295870, LOC106298363, LOC106309370, LOC106295910,
LOC106342071, LOC106318882, LOC106336656, LOC106340477, LOC106326772, LOC106342692, LOC106337545, LOC106316209, LOC106299175, LOC106298064, LOC106319934, LOC106298148, LOC106296563, LOC106342358, LOC106329137, LOC106309606, LOC106311642, LOC106296431, LOC106328745, LOC106310610, LOC106332600, LOC106324390, LOC106329120, LOC106337042, LOC106343675,
LOC106315918, LOC106300716, LOC106319038, LOC106324994, LOC106339879, LOC106317875, LOC106311532, LOC106309668, LOC106312449, LOC106306585, LOC106298737, LOC106317412, LOC106312528, LOC106339435, LOC106307461, LOC106326932, LOC106316836, LOC106299395, LOC106342192, LOC106293819, LOC106309211, LOC106311999, LOC106307286, LOC106294936, LOC106321229,
LOC106295347, LOC106298370, LOC106335000, LOC106332837, LOC106312457, LOC106314393, LOC106310705, LOC106295441, LOC106298378, LOC106339698, LOC106293699, LOC106326283, LOC106324924, LOC106295142, LOC106301632, LOC106327508, LOC106339595, LOC106312258, LOC106299583, LOC106335042, LOC106329662, LOC106322919, LOC106322679, LOC106300447, LOC106326381,
LOC106294334, LOC106329374, LOC106307340, LOC106292819, LOC106342931, LOC106319459, LOC106340775, LOC106324785, LOC106316741, LOC106295528, LOC106327288, LOC106318115, LOC106318028, LOC106319762, LOC106313826, LOC106301085, LOC106309479, LOC106313020, LOC106325714, LOC106339571, LOC106305730, LOC106328049, LOC106318242, LOC106316157, LOC106326374,
LOC106294065, LOC106293072, LOC106342846, LOC106327505, LOC106337010, LOC106312217, LOC106312743, LOC106315248, LOC106318021, LOC106292650, LOC106333234, LOC106335470, LOC106340182, LOC106328436, LOC106318375, LOC106311520, LOC106344904, LOC106336017, LOC106309737, LOC106307467, LOC106324552, LOC106313693, LOC106300240, LOC106301636, LOC106306859,
LOC106307530, LOC106310148, LOC106319991, LOC106307717, LOC106300957, LOC106332192, LOC106304664, LOC106311696, LOC106306851, LOC106342005, LOC106311006, LOC106311882, LOC106343954, LOC106338946, LOC106295163, LOC106297667, LOC106295077, LOC106335886, LOC106343961, LOC106295504, LOC106295649, LOC106306668, LOC106308236, LOC106339507, LOC106300315,
LOC106310246, LOC106294101, LOC106298090, LOC106335688, LOC106296147, LOC106339477, LOC106299444, LOC106331713, LOC106299251, LOC106344008, LOC106301231, LOC106319197, LOC106307536, LOC106331307, LOC106339986, LOC106332649, LOC106311850, LOC106334373, LOC106335888, LOC106325049, LOC106300030, LOC106341030, LOC106296163, LOC106294460, LOC106340287,
LOC106326210, LOC106337345, LOC106309646, LOC106329018, LOC106296254, LOC106295090, LOC106313206, LOC106305430, LOC106298533, LOC106318760, LOC106318712, LOC106310901, LOC106300011, LOC106327700, LOC106302307, LOC106325343, LOC106327909, LOC106305194, LOC106315298, LOC106334533, LOC106314168, LOC106293030, LOC106311654, LOC106312318, LOC106343566,
LOC106307318, LOC106325350, LOC106297670, LOC106300037, LOC106314232, LOC106325213, LOC106311141, LOC106332144, LOC106344473, LOC106304944, LOC106302274, LOC106335780, LOC106336922, LOC106326940, LOC106296200, LOC106319141, LOC106304493, LOC106322469, LOC106338945, LOC106312388, LOC106295346, LOC106298469, LOC106327706, LOC106300458, LOC106342772,
LOC106292732, LOC106312221, LOC106321604, LOC106319715, LOC106342672, LOC106330241, LOC106315491, LOC106326755, LOC106332078, LOC106335605, LOC106295908, LOC106317147, LOC106295345, LOC106317179, LOC106305801, LOC106315315, LOC106342621, LOC106314531, LOC106306128, LOC106296599, LOC106334089, LOC106341528, LOC106317086, LOC106308015, LOC106316495,
LOC106309515, LOC106309917, LOC106329414, LOC106318978, LOC106307178, LOC106299470, LOC106299502, LOC106293078, LOC106296561, LOC106305892, LOC106305728, LOC106319200, LOC106315692, LOC106310297, LOC106315599, LOC106306028, LOC106328679, LOC106343751, LOC106315538, LOC106306822, LOC106343429, LOC106303842, LOC106335484, LOC106292331, LOC106310049,
LOC106299911, LOC106342891, LOC106325975, LOC106342520, LOC106300929, LOC106305842, LOC106318643, LOC106328646, LOC106313891, LOC106312190, LOC106325863, LOC106322443, LOC106325862, LOC106325157, LOC106306278, LOC106303589, LOC106325155, LOC106294757, LOC106327714, LOC106311568, LOC106333028, LOC106335412, LOC106344093, LOC106337536, LOC106296556,
LOC106332968, LOC106329482, LOC106343273, LOC106336515, LOC106325081, LOC106318131, LOC106340377, LOC106303671, LOC106321231, LOC106329091, LOC106342958, LOC106301071, LOC106335653, LOC106306852, LOC106299879, TRNAY-GUA, LOC106296093, LOC106326843, LOC106328374, LOC106292365, LOC106318818, LOC106337641, LOC106293235, LOC106329763, LOC106292446,
LOC106313176, LOC106312097, LOC106344495, LOC106313124, LOC106327656, LOC106307757, LOC106318610, LOC106303333, LOC106306055, LOC106317027, LOC106310130, LOC106337951, LOC106313836, LOC106301431, LOC106324638, LOC106310828, LOC106316100, LOC106336351, LOC106328389, LOC106326532, LOC106301757, LOC106307335, LOC106301756, LOC106336523, LOC106322524,
LOC106306099, TRNAF-GAA, LOC106316642, LOC106310618, LOC106308335, LOC106298408, LOC106319515, LOC106324619, LOC106316259, LOC106292747, LOC106309651, LOC106335271, LOC106322765, LOC106337695, LOC106324953, LOC106298955, LOC106316160, LOC106335195, LOC106334576, LOC106335544, LOC106301089, LOC106297080, LOC106318631, LOC106333701, LOC106342001,
LOC106304151, LOC106336422, LOC106313428, LOC106342620, LOC106312794, LOC106323128, LOC106329553, LOC106309907, LOC106323637, LOC106322802, LOC106294522, LOC106317133, LOC106335543, LOC106308283, LOC106319936, LOC106303311, LOC106306823, LOC106330828, LOC106341636, LOC106344133, LOC106313106, LOC106307816, LOC106305198, TRNAR-CCG, LOC106338063,
LOC106330091, LOC106301297, LOC106298626, LOC106332058, LOC106307695, LOC106326313, LOC106301832, LOC106313360, LOC106334907, LOC106317216, LOC106319024, LOC106296928, LOC106300740, LOC106310021, LOC106299821, LOC106343589, LOC106343316, LOC106304079, LOC106327819, LOC106298796, LOC106303936, LOC106301754, LOC106320416, LOC106316669, LOC106297984,
LOC106299709, LOC106336655, LOC106334270, LOC106306581, LOC106324361, LOC106297867, LOC106327757, LOC106300193, LOC106343857, LOC106335808, LOC106318281, LOC106300613, LOC106336278, LOC106316901, LOC106331158, LOC106301613, LOC106328183, LOC106303030, LOC106329417, LOC106343506, LOC106295075, LOC106325180, LOC106312349, LOC106296983, LOC106300182,
LOC106296183, LOC106315531, LOC106313966, LOC106332703, LOC106319309, LOC106323640, LOC106304366, LOC106304721, LOC106302102, LOC106307037, LOC106306038, LOC106309608, LOC106332831, LOC106330162, LOC106311572, LOC106311809, LOC106324718, LOC106300566, LOC106331437, LOC106338799, LOC106330975, LOC106300565, LOC106309556, LOC106296693, LOC106303982,
LOC106294391, LOC106292842, LOC106299445, LOC106327851, LOC106316131, LOC106344982, LOC106309689, LOC106313487, LOC106308044, LOC106304031, LOC106312049, LOC106335371, LOC106298623, LOC106335457, LOC106292607, LOC106304953, LOC106331678, LOC106319518, LOC106343999, LOC106295567, LOC106307649, LOC106318207, LOC106318237, LOC106337191, LOC106335631,
LOC106319830, LOC106311117, LOC106295493, LOC106325066, LOC106298693, LOC106310504, LOC106331347, LOC106299969, LOC106331863, LOC106301100, LOC106327426, LOC106315801, LOC106328825, LOC106293696, LOC106336327, LOC106293207, LOC106341349, LOC106306615, LOC106306794, LOC106316657, LOC106342365, LOC106319264, LOC106305605, LOC106343813, LOC106300160,
LOC106325431, LOC106299983, LOC106341351, LOC106335003, LOC106317811, LOC106294529, LOC106304073, LOC106307675, LOC106320214, LOC106310713, LOC106334580, LOC106320215, LOC106299984, LOC106304934, LOC106334731, LOC106327125, TRNAD-GUC, LOC106298937, LOC106329726, LOC106336452, LOC106331515, LOC106338806, LOC106322832, LOC106297584, LOC106319139,
LOC106304358, LOC106332294, LOC106325971, LOC106324669, LOC106328316, LOC106292808, LOC106312328, LOC106318617, LOC106322872, LOC106293398, LOC106317918, LOC106336019, LOC106343945, LOC106304783, LOC106296493, LOC106325814, LOC106334474, LOC106336999, LOC106312485, LOC106335645, LOC106343144, LOC106343965, LOC106302821, LOC106311398, LOC106327331,
LOC106321171, LOC106316541, LOC106342901, LOC106328813, LOC106311764, LOC106305933, LOC106299167, LOC106306452, LOC106320255, LOC106300647, LOC106335141, LOC106317535, LOC106316613, LOC106313661

Product: transcription factor SPATULA
